Menaquinone biosynthesis in Pomatostomus ruficeps

Class: Quinol/quinone metabolism. Proteins placed by automatic annotation (unreviewed entries).

Member: 4-hydroxybenzoate polyprenyltransferase (EC 2.5.1.39). Genes: Ubiad1 (POSRUF_R04552, A0A7L2TSA0)
  menadiol + (2E,6E,10E)-geranylgeranyl diphosphate = menaquinol-4 + diphosphate [RHEA:74083]
  all-trans-decaprenyl diphosphate + 4-hydroxybenzoate = 4-hydroxy-3-(all-trans-decaprenyl)benzoate + diphosphate [RHEA:44564]
